Chlorella Ohadii GEM (fayazsoleymani/c_ohadii_GEM): L-arginine biosynthesis I (via L-ornithine)
Organism: Chlorella ohadii
3 reactions and 5 genes.

- L-citrulline + ATP + L-aspartate => L-arginino-succinate + H+ + AMP + diphosphate in the chloroplast. arginosuccinate synthetase;argininosuccinate synthase (EC 6.3.4.5), encoded by KAI7836328.1 or KAI7836327.1.
- carbamoyl phosphate + L-ornithine => H+ + phosphate + L-citrulline in the mitochondrion. ornithine carbamoyltransferase;L-ornithine carbamoyltransferase;ornithine carbamoyltransferase, catabolic (EC 2.1.3.3), encoded by KAI7841699.1.
- H2O + 2 ATP + L-glutamine + hydrogencarbonate => carbamoyl phosphate + phosphate + 2 H+ + 2 ADP + L-glutamate in the cytoplasm. carbamoyl-phosphate synthetase;glutamine-dependent carbamoyl-phosphate synthase;carbamoyl-phosphate synthase (glutamine-hydrolysing);carbamoyl phosphate synthase;carbamoyl phosphate synthetase (EC 6.3.5.5), encoded by KAI7835730.1 and KAI7841584.1.

Genes: KAI7836328.1, KAI7836327.1, KAI7841699.1, KAI7835730.1, KAI7841584.1